L-isoleucine biosynthesis in Alteromonas pelagimontana

Class: Amino-acid biosynthesis. Proteins placed by automatic annotation (unreviewed entries).

Sub-pathway: 2-oxobutanoate from L-threonine
Step 1 of 1: threonine ammonia-lyase (EC 4.3.1.19). Genes: ilvA (CA267_008870, A0A6M4MCP8)
  L-threonine = 2-oxobutanoate + NH4(+) [RHEA:22108]

Sub-pathway: L-isoleucine from 2-oxobutanoate
Step 1 of 4: acetolactate synthase (EC 2.2.1.6). Genes: ilvN (CA267_006855, A0A6M4MBC7), CA267_006860 (A0A6M4MD66)
  2 pyruvate + H(+) = (2S)-2-acetolactate + CO2 [RHEA:25249]
Step 2 of 4: ketol-acid reductoisomerase (NADP(+)) (EC 1.1.1.86); ketol-acid reductoisomerase [NAD(P)(+)] (EC 1.1.1.383). Genes: ilvC (CA267_008900, A0A6M4MDJ1)
  (2R)-2,3-dihydroxy-3-methylbutanoate + NADP(+) = (2S)-2-acetolactate + NADPH + H(+) [RHEA:22068]
  (2R,3R)-2,3-dihydroxy-3-methylpentanoate + NADP(+) = (S)-2-ethyl-2-hydroxy-3-oxobutanoate + NADPH + H(+) [RHEA:13493]
Step 3 of 4: dihydroxy-acid dehydratase (EC 4.2.1.9). Genes: ilvD (CA267_008875, A0A6M4MCL9)
  (2R,3R)-2,3-dihydroxy-3-methylpentanoate = (S)-3-methyl-2-oxopentanoate + H2O [RHEA:27694]
  (2R)-2,3-dihydroxy-3-methylbutanoate = 3-methyl-2-oxobutanoate + H2O [RHEA:24809]
Step 4 of 4: branched-chain-amino-acid transaminase (EC 2.6.1.42). Genes: ilvE (CA267_008880, A0A6M4MCJ8)
  L-leucine + 2-oxoglutarate = 4-methyl-2-oxopentanoate + L-glutamate [RHEA:18321]
  L-isoleucine + 2-oxoglutarate = (S)-3-methyl-2-oxopentanoate + L-glutamate [RHEA:24801]
  L-valine + 2-oxoglutarate = 3-methyl-2-oxobutanoate + L-glutamate [RHEA:24813]
